Menaquinone biosynthesis in Metabacillus sediminilitoris

Class: Quinol/quinone metabolism. Proteins placed by automatic annotation (unreviewed entries).

Sub-pathway: menaquinol from 1,4-dihydroxy-2-naphthoate
Step 1 of 2: 1,4-dihydroxy-2-naphthoate polyprenyltransferase (EC 2.5.1.74). Genes: menA (E6W99_05350, A0A4S4C2Y9), menA (E6W99_02400, A0A4S4C515)
  an all-trans-polyprenyl diphosphate + 1,4-dihydroxy-2-naphthoate + H(+) = a 2-demethylmenaquinol + CO2 + diphosphate [RHEA:26478]
Step 2 of 2: demethylmenaquinone methyltransferase (EC 2.1.1.163). Genes: menG (E6W99_00325, A0A4S4C500)
  a 2-demethylmenaquinol + S-adenosyl-L-methionine = a menaquinol + S-adenosyl-L-homocysteine + H(+) [RHEA:42640]

Not placed at a step:
Member: o-succinylbenzoate synthase (EC 4.2.1.113). Genes: menC (E6W99_05320, A0A4S4C347)
  (1R,6R)-6-hydroxy-2-succinyl-cyclohexa-2,4-diene-1-carboxylate = 2-succinylbenzoate + H2O [RHEA:10196]
Member: o-succinylbenzoate--CoA ligase (EC 6.2.1.26). Genes: menE (E6W99_05325, A0A4S4C8J1)
  2-succinylbenzoate + ATP + CoA = 2-succinylbenzoyl-CoA + AMP + diphosphate [RHEA:17009]
Member: isochorismate synthase (EC 5.4.4.2). Genes: menF (E6W99_05345, A0A4S4C2Y5)
  chorismate = isochorismate [RHEA:18985]
Member: 2-succinyl-5-enolpyruvyl-6-hydroxy-3-cyclohexene-1-carboxylic-acid synthase (EC 2.2.1.9). Genes: menD (E6W99_05340, A0A4S4C4K4)
  isochorismate + 2-oxoglutarate + H(+) = 5-enolpyruvoyl-6-hydroxy-2-succinyl-cyclohex-3-ene-1-carboxylate + CO2 [RHEA:25593]
Member: 2-succinyl-6-hydroxy-2,4-cyclohexadiene-1-carboxylate synthase (EC 4.2.99.20). Genes: menH (E6W99_05335, A0A4S4C3I9)
  5-enolpyruvoyl-6-hydroxy-2-succinyl-cyclohex-3-ene-1-carboxylate = (1R,6R)-6-hydroxy-2-succinyl-cyclohexa-2,4-diene-1-carboxylate + pyruvate [RHEA:25597]
Member: 1,4-dihydroxy-2-naphthoyl-CoA synthase (EC 4.1.3.36). Genes: menB (E6W99_05330, A0A4V3WFX5)
  2-succinylbenzoyl-CoA + H(+) = 1,4-dihydroxy-2-naphthoyl-CoA + H2O [RHEA:26562]
